Carbohydrate metabolism > trehalose metabolism > trehalose-6-phosphate phosphatase
Vaccinium macrocarpon, MapMan bin assignment (PLAZA 5.0)

Identifier: 3.3.2
Parent bin: Carbohydrate metabolism > trehalose metabolism

Genes assigned to this bin (9):
- vmacro06559
- vmacro06792
- vmacro09904
- vmacro12681
- vmacro12948
- vmacro13153
- vmacro14105
- vmacro18607
- vmacro21239
